A KEGG organism pathway
Organism: Polaribacter vadi (Prokaryotes > Bacteria > Bacteroidota > Polaribacter)
The steps and any description are KEGG's general ones. This genome's genes are matched to them by orthology.

Reaction sequence 1 (genes listed for only part of it)
Step 1: Chorismate <=> Isochorismate (R01717, EC 5.4.4.2). Catalysed by isochorismate synthase: LPB03_03715.
Step 2: Isochorismate => 2-Succinyl-5-enolpyruvyl-6-hydroxy-3-cyclohexene-1-carboxylate. Isochorismate + 2-Oxoglutarate <=> 2-Succinyl-5-enolpyruvyl-6-hydroxy-3-cyclohexene-1-carboxylate + CO2 (R08165, EC 2.2.1.9). Catalysed by 2-succinyl-5-enolpyruvyl-6-hydroxy-3-cyclohexene-1-carboxylate synthase: LPB03_16145.
Step 3: 2-Succinyl-5-enolpyruvyl-6-hydroxy-3-cyclohexene-1-carboxylate => (1R,6R)-6-Hydroxy-2-succinylcyclohexa-2,4-diene-1-carboxylate. Reaction R08166. No gene is listed for this step.
Step 4: (1R,6R)-6-Hydroxy-2-succinylcyclohexa-2,4-diene-1-carboxylate => 2-Succinylbenzoate. 2-Succinylbenzoate + H2O <=> (1R,6R)-6-Hydroxy-2-succinylcyclohexa-2,4-diene-1-carboxylate (R04031, EC 4.2.1.113). Catalysed by o-succinylbenzoate synthase: LPB03_03560.
Step 5: 2-Succinylbenzoate => 2-Succinylbenzoyl-CoA. ATP + 2-Succinylbenzoate + CoA <=> AMP + Diphosphate + 2-Succinylbenzoyl-CoA (R04030, EC 6.2.1.26). Catalysed by o-succinylbenzoate---CoA ligase: LPB03_03550.
Step 6: 2-Succinylbenzoyl-CoA <=> 1,4-Dihydroxy-2-naphthoyl-CoA. 2-Succinylbenzoyl-CoA <=> 1,4-Dihydroxy-2-naphthoyl-CoA + H2O (R07263, EC 4.1.3.36). Catalysed by naphthoate synthase: LPB03_16160.
Step 7: 1,4-Dihydroxy-2-naphthoyl-CoA => 1,4-Dihydroxy-2-naphthoate. 1,4-Dihydroxy-2-naphthoyl-CoA + H2O <=> 1,4-Dihydroxy-2-naphthoate + CoA (R07262, EC 3.1.2.28). Catalysed by 1,4-dihydroxy-2-naphthoyl-CoA hydrolase: LPB03_03720.
Step 8: 1,4-Dihydroxy-2-naphthoate + all-trans-Polyprenyl diphosphate => Demethylmenaquinol. all-trans-Polyprenyl diphosphate + 1,4-Dihydroxy-2-naphthoate <=> Demethylmenaquinol + Diphosphate + CO2 (R10757, EC 2.5.1.74). Catalysed by 1,4-dihydroxy-2-naphthoate polyprenyltransferase: LPB03_03570.
Step 9: Demethylmenaquinol => Menaquinol. Demethylmenaquinol + S-Adenosyl-L-methionine <=> Menaquinol + S-Adenosyl-L-homocysteine (R09736, EC 2.1.1.163). Catalysed by demethylmenaquinone methyltransferase / 2-methoxy-6-polyprenyl-1,4-benzoquinol methylase: LPB03_13635.

Further reactions
2-Methoxy-6-all-trans-polyprenyl-1,4-benzoquinol => 5-Methoxy-2-methyl-3-(all-trans-polyprenyl)benzene-1,4-diol. S-Adenosyl-L-methionine + 2-Methoxy-6-all-trans-polyprenyl-1,4-benzoquinol <=> S-Adenosyl-L-homocysteine + 5-Methoxy-2-methyl-3-(all-trans-polyprenyl)benzene-1,4-diol (R09737, EC 2.1.1.201). Catalysed by demethylmenaquinone methyltransferase / 2-methoxy-6-polyprenyl-1,4-benzoquinol methylase: LPB03_13635.
Phylloquinone => Phylloquinol. Phylloquinone + NADH + H+ <=> Phylloquinol + NAD+ (R03816, EC 1.6.5.2). Catalysed by NAD(P)H dehydrogenase (quinone): LPB03_03825.
Menaquinone => Menaquinol. Menaquinone + H+ + NADH <=> Menaquinol + NAD+ (R02964, EC 1.6.5.2). Catalysed by NAD(P)H dehydrogenase (quinone): LPB03_03825.
3-(4-Hydroxyphenyl)pyruvate => Homogentisate. 3-(4-Hydroxyphenyl)pyruvate + Oxygen <=> Homogentisate + CO2 (R02521, EC 1.13.11.27). Catalysed by 4-hydroxyphenylpyruvate dioxygenase: LPB03_12305.
2-Polyprenyl-6-methoxy-1,4-benzoquinone + S-Adenosyl-L-methionine <=> 2-Polyprenyl-3-methyl-6-methoxy-1,4-benzoquinone + S-Adenosyl-L-homocysteine (R08774). Catalysed by demethylmenaquinone methyltransferase / 2-methoxy-6-polyprenyl-1,4-benzoquinol methylase: LPB03_13635.

This pathway is Ubiquinone and other terpenoid-quinone biosynthesis - Polaribacter vadi.
KEGG pathway pob00130
Class: Metabolism > Metabolism of cofactors and vitamins

Ubiquinone (UQ), also called coenzyme Q, and plastoquinone (PQ) are electron carriers in oxidative phosphorylation and photosynthesis, respectively. The quinoid nucleus of ubiquinone is derived from the shikimate pathway; 4-hydroxybenzoate is directly formed from chorismate in bacteria, while it can be formed from either chorismate or tyrosine in yeast. The following biosynthesis of terpenoid moiety involves reactions of prenylation, decarboxylation, and three hydroxylations alternating with three methylations. The order of these reactions are somewhat different between bacteria and yeast. Phylloquinone (vitamin K1), menaquinone (vitamin K2), and tocopherol (vitamin E) are fat-soluble vitamins. Phylloquinone is a compound present in all photosynthetic plants serving as a cofactor for photosystem I-mediated electron transport. Menaquinone is an obligatory component of the electron-transfer pathway in bacteria.
